# Valine, leucine and isoleucine biosynthesis - Flavobacterium crocinum
KEGG pathway fcr00290
Organism: Flavobacterium crocinum (Prokaryotes > Bacteria > Bacteroidota > Flavobacterium)
The steps and any description are KEGG's general ones. This genome's genes are matched to them by orthology.
Class: Metabolism > Amino acid metabolism

Valine/isoleucine biosynthesis, pyruvate => valine / 2-oxobutanoate => isoleucine (module M00019, complete in this genome):
1. Pyruvate => (S)-2-Acetolactate. (S)-2-Acetolactate + CO2 <=> 2 Pyruvate (R00226, EC 2.2.1.6). Catalysed by acetolactate synthase I/II/III large subunit: ilvB (HYN56_17840); acetolactate synthase I/III small subunit: ilvN (HYN56_16375), ilvN (HYN56_17845).
2. (S)-2-Acetolactate <=> 3-Hydroxy-3-methyl-2-oxobutanoic acid (R05071, EC 1.1.1.86). Catalysed by ketol-acid reductoisomerase: HYN56_17850.
3. 3-Hydroxy-3-methyl-2-oxobutanoic acid <=> (R)-2,3-Dihydroxy-3-methylbutanoate. (R)-2,3-Dihydroxy-3-methylbutanoate + NADP+ <=> 3-Hydroxy-3-methyl-2-oxobutanoic acid + NADPH + H+ (R04440, EC 1.1.1.86). Catalysed by ketol-acid reductoisomerase: HYN56_17850.
- Alternative to steps 2-3: (S)-2-Acetolactate => (R)-2,3-Dihydroxy-3-methylbutanoate. (R)-2,3-Dihydroxy-3-methylbutanoate + NADP+ <=> (S)-2-Acetolactate + NADPH + H+ (R04439, EC 1.1.1.86). Catalysed by ketol-acid reductoisomerase: HYN56_17850.
4. (R)-2,3-Dihydroxy-3-methylbutanoate => 3-Methyl-2-oxobutanoic acid. (R)-2,3-Dihydroxy-3-methylbutanoate <=> 3-Methyl-2-oxobutanoic acid + H2O (R04441, EC 4.2.1.9). Catalysed by dihydroxy-acid dehydratase: ilvD (HYN56_15755), ilvD (HYN56_17835).
5. 3-Methyl-2-oxobutanoic acid => L-Valine. L-Valine + 2-Oxoglutarate <=> 3-Methyl-2-oxobutanoic acid + L-Glutamate (R01214, EC 2.6.1.42). Catalysed by branched-chain amino acid aminotransferase: HYN56_00740, HYN56_23410.
6. New starting compound: 2-Oxobutanoate => (S)-2-Aceto-2-hydroxybutanoate. Pyruvate + 2-Oxobutanoate <=> (S)-2-Aceto-2-hydroxybutanoate + CO2 (R08648, EC 2.2.1.6). Catalysed by acetolactate synthase I/II/III large subunit: ilvB; acetolactate synthase I/III small subunit: ilvN.
7. (S)-2-Aceto-2-hydroxybutanoate <=> (R)-3-Hydroxy-3-methyl-2-oxopentanoate (R05069, EC 1.1.1.86). Catalysed by ketol-acid reductoisomerase: HYN56_17850.
8. (R)-3-Hydroxy-3-methyl-2-oxopentanoate <=> (R)-2,3-Dihydroxy-3-methylpentanoate. (R)-2,3-Dihydroxy-3-methylpentanoate + NADP+ <=> (R)-3-Hydroxy-3-methyl-2-oxopentanoate + NADPH + H+ (R05068, EC 1.1.1.86). Catalysed by ketol-acid reductoisomerase: HYN56_17850.
9. (R)-2,3-Dihydroxy-3-methylpentanoate => (S)-3-Methyl-2-oxopentanoic acid. (R)-2,3-Dihydroxy-3-methylpentanoate <=> (S)-3-Methyl-2-oxopentanoic acid + H2O (R05070, EC 4.2.1.9). Catalysed by dihydroxy-acid dehydratase: ilvD.
10. (S)-3-Methyl-2-oxopentanoic acid => L-Isoleucine. L-Isoleucine + 2-Oxoglutarate <=> (S)-3-Methyl-2-oxopentanoic acid + L-Glutamate (R02199, EC 2.6.1.42). Catalysed by branched-chain amino acid aminotransferase: HYN56_00740, HYN56_23410.

Isoleucine biosynthesis, pyruvate => 2-oxobutanoate (module M00535, complete in this genome):
1. Pyruvate => (R)-2-Methylmalate. Acetyl-CoA + Pyruvate + H2O <=> (R)-2-Methylmalate + CoA (R07399, EC 2.3.3.21). Catalysed by (R)-citramalate synthase: HYN56_06660.
2. (R)-2-Methylmalate => 2-Methylmaleate. (R)-2-Methylmalate <=> 2-Methylmaleate + H2O (R03896, EC 4.2.1.35). Catalysed by 3-isopropylmalate/(R)-2-methylmalate dehydratase large subunit: leuC (HYN56_06670); 3-isopropylmalate/(R)-2-methylmalate dehydratase small subunit: leuD (HYN56_06665).
3. 2-Methylmaleate => D-erythro-3-Methylmalate. 2-Methylmaleate + H2O <=> D-erythro-3-Methylmalate (R03898, EC 4.2.1.35). Catalysed by 3-isopropylmalate/(R)-2-methylmalate dehydratase large subunit: leuC; 3-isopropylmalate/(R)-2-methylmalate dehydratase small subunit: leuD.
4. D-erythro-3-Methylmalate => 2-Oxobutanoate. 2-Oxobutanoate + CO2 + NADH + H+ <=> D-erythro-3-Methylmalate + NAD+ (R00994, EC 1.1.1.85). Catalysed by 3-isopropylmalate dehydrogenase: leuB (HYN56_06655), leuB (HYN56_17830).

Leucine biosynthesis, 2-oxoisovalerate => 2-oxoisocaproate (module M00432, complete in this genome):
1. 3-Methyl-2-oxobutanoic acid + Acetyl-CoA => alpha-Isopropylmalate. alpha-Isopropylmalate + CoA <=> Acetyl-CoA + 3-Methyl-2-oxobutanoic acid + H2O (R01213, EC 2.3.3.13). Catalysed by 2-isopropylmalate synthase: HYN56_17825.
2. alpha-Isopropylmalate <=> (2R,3S)-3-Isopropylmalate. alpha-Isopropylmalate <=> 2-Isopropylmaleate + H2O (R03968, EC 4.2.1.33). Catalysed by 3-isopropylmalate/(R)-2-methylmalate dehydratase large subunit: leuC; 3-isopropylmalate/(R)-2-methylmalate dehydratase small subunit: leuD. Then: (2R,3S)-3-Isopropylmalate <=> 2-Isopropylmaleate + H2O (R04001, EC 4.2.1.33). Catalysed by 3-isopropylmalate/(R)-2-methylmalate dehydratase large subunit: leuC; 3-isopropylmalate/(R)-2-methylmalate dehydratase small subunit: leuD.
3. (2R,3S)-3-Isopropylmalate => 4-Methyl-2-oxopentanoate. (2R,3S)-3-Isopropylmalate + NAD+ <=> (2S)-2-Isopropyl-3-oxosuccinate + NADH + H+ (R04426, EC 1.1.1.85). Catalysed by 3-isopropylmalate dehydrogenase: leuB. Then: 4-Methyl-2-oxopentanoate + CO2 <=> (2S)-2-Isopropyl-3-oxosuccinate (R01652). Non-enzymatic.

Further reactions:
- L-Threonine => 2-Oxobutanoate. L-Threonine <=> 2-Oxobutanoate + Ammonia (R00996, EC 4.3.1.19). Catalysed by threonine dehydratase: HYN56_10305.
- 3-Methyl-2-oxobutanoic acid => L-Valine. L-Valine + H2O + NAD+ <=> 3-Methyl-2-oxobutanoic acid + Ammonia + NADH + H+ (R01434, EC 1.4.1.9). Catalysed by leucine dehydrogenase: HYN56_12170.
- (S)-3-Methyl-2-oxopentanoic acid => L-Isoleucine. L-Isoleucine + NAD+ + H2O <=> (S)-3-Methyl-2-oxopentanoic acid + Ammonia + NADH + H+ (R02196, EC 1.4.1.9). Catalysed by leucine dehydrogenase: HYN56_12170.
- L-Leucine <=> 4-Methyl-2-oxopentanoate. L-Leucine + H2O + NAD+ <=> 4-Methyl-2-oxopentanoate + Ammonia + NADH + H+ (R01088, EC 1.4.1.9). Catalysed by leucine dehydrogenase: HYN56_12170.
- L-Leucine <=> 4-Methyl-2-oxopentanoate. L-Leucine + 2-Oxoglutarate <=> 4-Methyl-2-oxopentanoate + L-Glutamate (R01090, EC 2.6.1.42). Catalysed by branched-chain amino acid aminotransferase: HYN56_00740, HYN56_23410.

Modules complete in this genome:
- Valine/isoleucine biosynthesis, pyruvate => valine / 2-oxobutanoate => isoleucine (M00019)
- Isoleucine biosynthesis, pyruvate => 2-oxobutanoate (M00535)
- Isoleucine biosynthesis, threonine => 2-oxobutanoate => isoleucine (M00570)
- Leucine biosynthesis, 2-oxoisovalerate => 2-oxoisocaproate (M00432)
